# Acarbose and validamycin biosynthesis - Streptococcus zhangguiae
KEGG pathway szg00525
Organism: Streptococcus zhangguiae (Prokaryotes > Bacteria > Bacilli > Streptococcus)
Projected from a reference pathway through KEGG orthologs, so not all of it need apply to this organism.
Only part of this genome's gene assignments is listed here.
Class: Metabolism > Biosynthesis of other secondary metabolites

## Reactions
- D-Glucose 1-phosphate => dTDP-glucose. dTTP + D-Glucose 1-phosphate <=> Diphosphate + dTDP-glucose (R02328, EC 2.7.7.24). Catalysed by glucose-1-phosphate thymidylyltransferase: rfbA (J5M87_06595).
- dTDP-glucose => dTDP-4-oxo-6-deoxy-D-glucose. dTDP-glucose <=> dTDP-4-oxo-6-deoxy-D-glucose + H2O (R06513, EC 4.2.1.46). Catalysed by dTDP-glucose 4,6-dehydratase: rfbB (J5M87_06580).
